L-proline biosynthesis in Cochleicola gelatinilyticus

Class: Amino-acid biosynthesis. Proteins placed by automatic annotation (unreviewed entries).

Other members. Genes: rocD (ULVI_12320, A0A167H647)
